# Glycerolipid metabolism - Marisediminicola antarctica
KEGG pathway mant00561
Organism: Marisediminicola antarctica (Prokaryotes > Bacteria > Actinomycetota > Marisediminicola)
Projected from a reference pathway through KEGG orthologs, so not all of it need apply to this organism.
Class: Metabolism > Lipid metabolism

Reactions:
- 1-Acyl-sn-glycerol 3-phosphate => Phosphatidate. Phosphatidate + CoA <=> 1-Acyl-sn-glycerol 3-phosphate + Acyl-CoA (R02241, EC 2.3.1.51). Catalysed by 1-acyl-sn-glycerol-3-phosphate acyltransferase: BHD05_11665, BHD05_14770.
- sn-Glycerol 3-phosphate => Glycerol. sn-Glycerol 3-phosphate + H2O <=> Glycerol + Orthophosphate (R00841, EC 3.1.3.21). Catalysed by glycerol-1-phosphatase: BHD05_14625.
- Glycerol => sn-Glycerol 3-phosphate. ATP + Glycerol <=> ADP + sn-Glycerol 3-phosphate (R00847, EC 2.7.1.30). Catalysed by glycerol kinase: BHD05_00250, BHD05_11440.
- 1,2-Diacyl-sn-glycerol => Phosphatidate. ATP + 1,2-Diacyl-sn-glycerol <=> ADP + Phosphatidate (R02240, EC 2.7.1.107). Catalysed by diacylglycerol kinase (ATP): BHD05_14810.
- Digalactosyl-diacylglycerol => 1,2-Diacyl-3-beta-D-galactosyl-sn-glycerol. Digalactosyl-diacylglycerol + H2O <=> 1,2-Diacyl-3-beta-D-galactosyl-sn-glycerol + D-Galactose (R04470, EC 3.2.1.22). Catalysed by alpha-galactosidase: BHD05_10865.
- Glycerone => Glycerone phosphate. Phosphoenolpyruvate + Glycerone <=> Pyruvate + Glycerone phosphate (R01012, EC 2.7.1.121). Catalysed by phosphoenolpyruvate---glycerone phosphotransferase subunit DhaK: BHD05_11430, BHD05_12085; phosphoenolpyruvate---glycerone phosphotransferase subunit DhaL: BHD05_11425, BHD05_12080; phosphoenolpyruvate---glycerone phosphotransferase subunit DhaM: BHD05_11420.
- D-Glyceraldehyde <=> D-Glycerate. D-Glyceraldehyde + NAD+ + H2O <=> D-Glycerate + NADH + H+ (R01752, EC 1.2.1.3). Catalysed by aldehyde dehydrogenase (NAD+): BHD05_01710, BHD05_13690.
- D-Glycerate => 2-Phospho-D-glycerate. D-Glycerate + ATP <=> 2-Phospho-D-glycerate + ADP (R08572, EC 2.7.1.165). Catalysed by glycerate 2-kinase: BHD05_00560.
